# One carbon pool by folate - Mesorhizobium australicum
KEGG pathway mam00670
Organism: Mesorhizobium australicum (Prokaryotes > Bacteria > Alphaproteobacteria > Mesorhizobium)
Projected from a reference pathway through KEGG orthologs, so not all of it need apply to this organism.
Only part of this genome's gene assignments is listed here.
Class: Metabolism > Metabolism of cofactors and vitamins

[C1-unit interconversion, prokaryotes (module M00140, complete in this genome)]
Step 1: Tetrahydrofolate <=> 5,10-Methylenetetrahydrofolate. 5,10-Methylenetetrahydrofolate + Glycine + H2O <=> Tetrahydrofolate + L-Serine (R00945, EC 2.1.2.1). Catalysed by glycine hydroxymethyltransferase: Mesau_00947, Mesau_04534, Mesau_05686.
Step 2: 5,10-Methylenetetrahydrofolate <=> 5,10-Methenyltetrahydrofolate. 5,10-Methylenetetrahydrofolate + NADP+ <=> 5,10-Methenyltetrahydrofolate + NADPH (R01220, EC 1.5.1.5). Catalysed by methylenetetrahydrofolate dehydrogenase (NADP+) / methenyltetrahydrofolate cyclohydrolase: Mesau_02428, Mesau_02646.
Step 3: 5,10-Methenyltetrahydrofolate <=> 10-Formyltetrahydrofolate. 5,10-Methenyltetrahydrofolate + H2O <=> 10-Formyltetrahydrofolate + H+ (R01655, EC 3.5.4.9). Catalysed by methylenetetrahydrofolate dehydrogenase (NADP+) / methenyltetrahydrofolate cyclohydrolase: Mesau_02428, Mesau_02646.
Step 4: 10-Formyltetrahydrofolate <=> Tetrahydrofolate. Tetrahydrofolate + Formate + ATP <=> ADP + Orthophosphate + 10-Formyltetrahydrofolate (R00943, EC 6.3.4.3). Catalysed by formate--tetrahydrofolate ligase: Mesau_02147.

[Methionine degradation (module M00035, complete in this genome)]
Step 1: L-Methionine => S-Adenosyl-L-methionine. Orthophosphate + Diphosphate + S-Adenosyl-L-methionine <=> ATP + L-Methionine + H2O (R00177, EC 2.5.1.6). Catalysed by S-adenosylmethionine synthetase: Mesau_00026, Mesau_05687.
Step 2: S-Adenosyl-L-methionine => S-Adenosyl-L-homocysteine. S-Adenosyl-L-methionine + DNA cytosine <=> S-Adenosyl-L-homocysteine + 5-Methylcytosine in DNA (R04858, EC 2.1.1.37). Catalysed by DNA (cytosine-5)-methyltransferase 1: Mesau_00909, Mesau_05998.
Step 3: S-Adenosyl-L-homocysteine => L-Homocysteine. S-Adenosyl-L-homocysteine + H2O <=> Adenosine + L-Homocysteine (R00192, EC 3.13.2.1). Catalysed by adenosylhomocysteinase: Mesau_00390.
Step 4: L-Serine + L-Homocysteine => L-Cystathionine. L-Serine + L-Homocysteine <=> L-Cystathionine + H2O (R01290, EC 4.2.1.22). Catalysed by cystathionine beta-synthase: Mesau_00765.

[Betaine biosynthesis, choline => betaine (module M00555, complete in this genome)]
Step 1: Choline => Betaine aldehyde. Choline + Acceptor <=> Betaine aldehyde + Reduced acceptor (R01025, EC 1.1.99.1). Catalysed by choline dehydrogenase: Mesau_04982.
Step 2: Betaine aldehyde => Betaine. Betaine aldehyde + NAD+ + H2O <=> Betaine + NADH + 2 H+ (R02565, EC 1.2.1.8). Catalysed by betaine-aldehyde dehydrogenase: Mesau_04983. Alternatively: Betaine aldehyde + NADP+ + H2O <=> Betaine + NADPH + 2 H+ (R02566, EC 1.2.1.8). Catalysed by betaine-aldehyde dehydrogenase: Mesau_04983.

[Further reactions]
N,N-Dimethylglycine => Sarcosine. N,N-Dimethylglycine + Tetrahydrofolate + Electron-transferring flavoprotein <=> Sarcosine + 5,10-Methylenetetrahydrofolate + Reduced electron-transferring flavoprotein (R01565, EC 1.5.8.4). Catalysed by dimethylglycine dehydrogenase: Mesau_03350, Mesau_03612, Mesau_03663, Mesau_05797.
L-Cystathionine => L-Cysteine. L-Cystathionine + H2O <=> L-Cysteine + Ammonia + 2-Oxobutanoate (R01001, EC 4.4.1.1). Catalysed by cystathionine gamma-lyase: Mesau_00764, Mesau_03411.
5-Methyltetrahydrofolate <=> Tetrahydrofolate. 5-Methyltetrahydrofolate + L-Homocysteine <=> Tetrahydrofolate + L-Methionine (R00946, EC 2.1.1.13). Catalysed by 5-methyltetrahydrofolate--homocysteine methyltransferase: Mesau_03641, Mesau_03658.
Tetrahydrofolate <=> 5,10-Methylenetetrahydrofolate. [Protein]-S8-aminomethyldihydrolipoyllysine + Tetrahydrofolate <=> Dihydrolipoylprotein + 5,10-Methylenetetrahydrofolate + Ammonia (R04125, EC 2.1.2.10). Catalysed by glycine cleavage system T protein (aminomethyltransferase): Mesau_00678, Mesau_00943, Mesau_01483, Mesau_03836, Mesau_05223, Mesau_05240.
5,10-Methylenetetrahydrofolate <=> Dihydrofolate. dUMP + 5,10-Methylenetetrahydrofolate <=> Dihydrofolate + dTMP (R02101, EC 2.1.1.45). Catalysed by thymidylate synthase: Mesau_03480.
Dihydrofolate <=> Tetrahydrofolate. Tetrahydrofolate + NAD+ <=> Dihydrofolate + NADH + H+ (R00936, EC 1.5.1.3). Catalysed by dihydrofolate reductase: Mesau_03488.
Dihydrofolate <=> Tetrahydrofolate. Tetrahydrofolate + NADP+ <=> Dihydrofolate + NADPH + H+ (R00939, EC 1.5.1.3). Catalysed by dihydrofolate reductase: Mesau_03488.
5,10-Methylenetetrahydrofolate => 5-Methyltetrahydrofolate. 5-Methyltetrahydrofolate + NAD+ <=> 5,10-Methylenetetrahydrofolate + NADH + H+ (R07168, EC 1.5.1.54). Catalysed by methylenetetrahydrofolate reductase (NADH): Mesau_00944, Mesau_03393, Mesau_03642.
5,10-Methenyltetrahydrofolate => Folinic acid. Folinic acid <=> 5,10-Methenyltetrahydrofolate + H2O (R02300, EC 2.1.2.10). Catalysed by glycine cleavage system T protein (aminomethyltransferase): Mesau_00678, Mesau_00943, Mesau_01483, Mesau_03836, Mesau_05223, Mesau_05240.
Folinic acid => 5,10-Methenyltetrahydrofolate. ATP + Folinic acid + H+ <=> ADP + Orthophosphate + 5,10-Methenyltetrahydrofolate (R02301, EC 6.3.3.2). Catalysed by 5-formyltetrahydrofolate cyclo-ligase: Mesau_01289, Mesau_04193.
5,10-Methenyltetrahydrofolate => Tetrahydrofolate. 5'-Phosphoribosylglycinamide + 5,10-Methenyltetrahydrofolate + H2O <=> 5'-Phosphoribosyl-N-formylglycinamide + Tetrahydrofolate (R04326, EC 2.1.2.2). Catalysed by phosphoribosylglycinamide formyltransferase 1: Mesau_04734.
10-Formyltetrahydrofolate <=> Tetrahydrofolate. 10-Formyltetrahydrofolate + 5'-Phosphoribosylglycinamide <=> Tetrahydrofolate + 5'-Phosphoribosyl-N-formylglycinamide (R04325, EC 2.1.2.2). Catalysed by phosphoribosylglycinamide formyltransferase 1: Mesau_04734.
10-Formyltetrahydrofolate <=> Tetrahydrofolate. 10-Formyltetrahydrofolate + 1-(5'-Phosphoribosyl)-5-amino-4-imidazolecarboxamide <=> Tetrahydrofolate + 1-(5'-Phosphoribosyl)-5-formamido-4-imidazolecarboxamide (R04560, EC 2.1.2.3). Catalysed by phosphoribosylaminoimidazolecarboxamide formyltransferase / IMP cyclohydrolase: Mesau_01198.
Folate => Tetrahydrofolate. Tetrahydrofolate + 2 NAD+ <=> Folate + 2 NADH + 2 H+ (R00937, EC 1.5.1.3). Catalysed by dihydrofolate reductase: Mesau_03488.
Folate => Tetrahydrofolate. Tetrahydrofolate + 2 NADP+ <=> Folate + 2 NADPH + 2 H+ (R00940, EC 1.5.1.3). Catalysed by dihydrofolate reductase: Mesau_03488.
Folate <=> Dihydrofolate. Dihydrofolate + NAD+ <=> Folate + NADH + H+ (R02235, EC 1.5.1.3). Catalysed by dihydrofolate reductase: Mesau_03488.
Folate <=> Dihydrofolate. Dihydrofolate + NADP+ <=> Folate + NADPH + H+ (R02236, EC 1.5.1.3). Catalysed by dihydrofolate reductase: Mesau_03488.

[Other genes on the map]
Mesau_03834: glycine dehydrogenase, decarboxylating [K00281; EC 1.4.4.2]
Mesau_00865: dihydrolipoamide dehydrogenase [K00382; EC 1.8.1.4]
Mesau_01067: dihydrolipoamide dehydrogenase [K00382; EC 1.8.1.4]
Mesau_04175: dihydrolipoamide dehydrogenase [K00382; EC 1.8.1.4]
Mesau_03835: glycine cleavage system H protein [K02437]

[Modules complete in this genome]
Methionine degradation (M00035)
C1-unit interconversion, prokaryotes (M00140)
Cysteine biosynthesis, homocysteine + serine => cysteine (M00338)
Betaine biosynthesis, choline => betaine (M00555)
Glycine cleavage system (M00621)
